Butanoate metabolism in unclassified Mailhella (metagenomic species pangenome msp_1087)
Subsystem of Gut microbiome atlas model msp_1087, a genome-scale metabolic model of unclassified Mailhella (metagenomic species pangenome msp_1087). It holds 7 reactions.
The model file names no subsystems; reactions are grouped by the subsystem or pathway that their identifiers have in BiGG, VMH, KEGG or MetaCyc, so a group may be only a fragment of its pathway.

1. Acetoacetyl-CoA hydrolase, EC 3.1.2.11
   H2O + Acetoacetyl-CoA -> CoA + H+ + Acetoacetate  (cytosol)

2. 4-Hydroxybutanoate:NAD+ oxidoreductase, EC 1.1.1.61
   NADH + H+ + 4-Oxobutanoate -> NAD + 4-Hydroxybutanoate  (cytosol)

3. acetyl-CoA: 4-hydroxybutanoate CoA transferase, EC 2.8.3.-
   Acetyl-CoA + 4-Hydroxybutanoate <-> Acetate + 4-Hydroxybutyryl-CoA  (cytosol)

4. 4-hydroxybutyryl-CoA dehydratase, EC 4.2.1.120
   4-Hydroxybutyryl-CoA <-> H2O + 3-Butenoyl-CoA  (cytosol)

5. Vinylacetyl-CoA delta3-delta2-isomerase, EC 5.3.3.3
   3-Butenoyl-CoA <-> Crotonyl-CoA  (cytosol)

6. rxn02527, EC 1.1.1.-
   NADH + H+ + Butanal -> NAD + n-Butanol  (cytosol)

7. rxn02528, EC 1.1.1.-
   NADPH + H+ + Butanal <-> NADP + n-Butanol  (cytosol)